D-myo-inositol-5-phosphate metabolism

Organism: Cucumis sativus
Source: CucumberCyc enzyme list, placed on PMN pathways by enzyme name (computationally predicted pathway/genome database)

Identifier: PWY-6367
Pathway class: Cyclitol Biosynthesis; Phospholipid Biosynthesis
Linked pathways: 1-phosphatidyl-1D-myo-inositol 3,5-bisphosphate -> 3-phosphoinositide biosynthesis; D-myo-inositol (1,4,5)-trisphosphate -> D-myo-inositol (1,4,5)-trisphosphate degradation -> D-myo-inositol (1,3,4)-trisphosphate biosynthesis
Evidence in the reference record: experimental
References: PMID 18774718

Summary (from the reference record of this pathway):
General Background myo-Inositol-containing phospholipids play an important role in the control of cellular functions within eukaryotic cells, being part of the intracellular signal transductions pathways from various regulators, including hormones, neurotransmitters, growth factors, and serum [PMID 164246]. When these regulators interact with their receptors in cell membranes, they induce the hydrolysis of certain phosphoinositides to produce second messenger molecules. phosphatidylinositol 5-phosphate was discovered in 1997 in mammalian fibroblasts as a source for phosphatidylinositol 4,5-bisphosphate [PMID 9367159], and is still considered the least-characterized member of the phosphoinositol family. It is believed to play a role as a regulator of membrane trafficking [PMID 18774718]. The best established pathway for the synthesis of phosphatidylinositol 5-phosphate is the dephosphorylation of 1-phosphatidyl-1D-myo-inositol 3,5-bisphosphate, catalyzed by a number of myotubularin-related phosphatases, such as MTMR3 [PMID 11676921] and MTMR14 [PMID 17008356]. Another source for the compound is the removal of the 4-phosphate group from a 1-phosphatidyl-1D-myo-inositol 4,5-bisphosphate by either of two dedicated phsphatases, encoded by TMEM55A and TMEM55B [PMID 16365287]. It has been shown that phosphatidylinositol 5-phosphate is phosphorylated to a 1-phosphatidyl-1D-myo-inositol 4,5-bisphosphate by phosphatidylinositol-5-phosphate 4-kinase, encoded by PIP4K2A [PMID 9367159]. However, the concentration of phosphatidylinositol 5-phosphate in the cell is very low (about 2% of phosphatidylinositol 4-phosphate), and thus it is unlikely that its main role is as a source of a 1-phosphatidyl-1D-myo-inositol 4,5-bisphosphate biosynthesis. However, the exact role of this compound in the cell is still unknown.

Steps:
1. a 1-phosphatidyl-1D-myo-inositol 4,5-bisphosphate + H2O => a 1-phosphatidyl-1D-myo-inositol 5-phosphate + phosphate (EC 3.1.3.78; RXN-9779)
   no enzyme is linked to this step in the database
   follows step 3
2. 1-phosphatidyl-1D-myo-inositol 3,5-bisphosphate + H2O => a 1-phosphatidyl-1D-myo-inositol 5-phosphate + phosphate (EC 3.1.3.95; RXN-10958)
   enzyme: phosphatidylinositol-3,5-bisphosphate 3-phosphatase, encoded by Cucsa.163230, Cucsa.163260
3. a 1-phosphatidyl-1D-myo-inositol 5-phosphate + ATP => a 1-phosphatidyl-1D-myo-inositol 4,5-bisphosphate + ADP + H+ (EC 2.7.1.149; 2.7.1.149-RXN)
   no enzyme is linked to this step in the database
   follows step 1
4. a 1-phosphatidyl-1D-myo-inositol 4,5-bisphosphate + H2O => a 1,2-diacyl-sn-glycerol + D-myo-inositol (1,4,5)-trisphosphate + H+ (EC 3.1.4.11; 3.1.4.11-RXN)
   enzyme: 1-phosphatidylinositol-4,5-bisphosphate phosphodiesterase, encoded by Cucsa.136660, Cucsa.147070, Cucsa.147080, Cucsa.368570

Genes (6): Cucsa.163230, Cucsa.163260, Cucsa.136660, Cucsa.147070, Cucsa.147080, Cucsa.368570
